Pathway: DNA replication - Paenibacillus yonginensis
KEGG pathway pyg03030
Organism: Paenibacillus yonginensis (Prokaryotes > Bacteria > Bacilli > Paenibacillus)
Genes are placed on KEGG's reference pathway by orthology. The organism may not use every step.
Class: Genetic Information Processing > Replication and repair

Genes:
* AWM70_01150: hypothetical protein [K02342; EC 2.7.7.7]
* AWM70_04060: DNA polymerase III subunit epsilon [K02342; EC 2.7.7.7]
* AWM70_03415: DNA polymerase III subunit alpha [K02337; EC 2.7.7.7]
* polC (AWM70_05160): DNA polymerase III subunit alpha [K03763; EC 2.7.7.7]
* AWM70_22340: hypothetical protein [K03763; EC 2.7.7.7]
* AWM70_18430: DNA polymerase III subunit gamma/tau [K02343; EC 2.7.7.7]
* AWM70_18980: ATPase [K02341; EC 2.7.7.7]
* AWM70_11740: DNA polymerase III subunit delta [K02340; EC 2.7.7.7]
* AWM70_19070: DNA polymerase III subunit beta [K02338; EC 2.7.7.7]
* AWM70_19305: replicative DNA helicase [K02314; EC 5.6.2.3]
* AWM70_11505: DNA primase [K02316; EC 2.7.7.101]
* AWM70_19240: single-stranded DNA-binding protein [K03111]
* AWM70_10955: ribonuclease H [K03469; EC 3.1.26.4]
* AWM70_04875: ribonuclease HII [K03470; EC 3.1.26.4]
* AWM70_16820: DNA ligase (NAD(+)) LigA [K01972; EC 6.5.1.2]
